A KEGG organism pathway
Organism: Peromyscus leucopus (white-footed mouse) (Eukaryotes > Animals > Mammals > Rodents)
The steps and any description are KEGG's general ones. This genome's genes are matched to them by orthology.

[Reaction sequence 1]
1) GTP => Formamidopyrimidine nucleoside triphosphate. GTP + H2O <=> Formamidopyrimidine nucleoside triphosphate (R00428, EC 3.5.4.16). Catalysed by GTP cyclohydrolase IA: Gch1 (114696039).
2) Formamidopyrimidine nucleoside triphosphate => 2,5-Diaminopyrimidine nucleoside triphosphate. Formamidopyrimidine nucleoside triphosphate + H2O <=> 2,5-Diaminopyrimidine nucleoside triphosphate + Formate (R05046, EC 3.5.4.16). Catalysed by GTP cyclohydrolase IA: Gch1.
3) 2,5-Diaminopyrimidine nucleoside triphosphate <=> 2,5-Diamino-6-(5'-triphosphoryl-3',4'-trihydroxy-2'-oxopentyl)-amino-4-oxopyrimidine (R05048, EC 3.5.4.16). Catalysed by GTP cyclohydrolase IA: Gch1.
4) 2,5-Diamino-6-(5'-triphosphoryl-3',4'-trihydroxy-2'-oxopentyl)-amino-4-oxopyrimidine => 7,8-Dihydroneopterin 3'-triphosphate. 7,8-Dihydroneopterin 3'-triphosphate + H2O <=> 2,5-Diamino-6-(5'-triphosphoryl-3',4'-trihydroxy-2'-oxopentyl)-amino-4-oxopyrimidine (R04639, EC 3.5.4.16). Catalysed by GTP cyclohydrolase IA: Gch1.
5) 7,8-Dihydroneopterin 3'-triphosphate => 6-Pyruvoyltetrahydropterin. 7,8-Dihydroneopterin 3'-triphosphate <=> 6-Pyruvoyltetrahydropterin + Triphosphate (R04286, EC 4.2.3.12). Catalysed by 6-pyruvoyltetrahydropterin/6-carboxytetrahydropterin synthase: Pts (114690240).
6) 6-Pyruvoyltetrahydropterin => Tetrahydrobiopterin. Tetrahydrobiopterin + 2 NADP+ <=> 6-Pyruvoyltetrahydropterin + 2 NADPH + 2 H+ (R08208, EC 1.1.1.153). Catalysed by sepiapterin reductase: Spr (114685554).

[Reaction sequence 2]
1) GTP => (8S)-3',8-Cyclo-7,8-dihydroguanosine 5'-triphosphate. GTP + S-Adenosyl-L-methionine + Reduced acceptor <=> (8S)-3',8-Cyclo-7,8-dihydroguanosine 5'-triphosphate + 5'-Deoxyadenosine + L-Methionine + Acceptor (R09394, EC 4.1.99.22). Catalysed by GTP 3',8-cyclase / cyclic pyranopterin monophosphate synthase: Mocs1 (114702171).
2) (8S)-3',8-Cyclo-7,8-dihydroguanosine 5'-triphosphate => Precursor Z. (8S)-3',8-Cyclo-7,8-dihydroguanosine 5'-triphosphate + H2O <=> Precursor Z + Diphosphate (R11372, EC 4.6.1.17). Catalysed by GTP 3',8-cyclase / cyclic pyranopterin monophosphate synthase: Mocs1.
3) Precursor Z => Molybdopterin. Precursor Z + 2 Thiocarboxy-[sulfur-carrier protein] <=> Molybdopterin + 2 Sulfur-carrier protein (R09395, EC 2.8.1.12). Catalysed by molybdopterin synthase catalytic subunit: Mocs2 (114703734).
4) Molybdopterin => Adenylated molybdopterin. ATP + Molybdopterin <=> Diphosphate + Adenylated molybdopterin (R09726, EC 2.7.7.75). Catalysed by gephyrin: Gphn (114697757).
5) Adenylated molybdopterin => Molybdoenzyme molybdenum cofactor. Adenylated molybdopterin + Molybdate <=> Molybdoenzyme molybdenum cofactor + AMP + H2O (R09735, EC 2.10.1.1). Catalysed by gephyrin: Gphn.

[Reaction sequence 3 (genes listed for only part of it)]
1) GTP => Formamidopyrimidine nucleoside triphosphate. Reaction R00428 (Gch1), as in step 1 of reaction sequence 1.
2) Formamidopyrimidine nucleoside triphosphate => 2,5-Diaminopyrimidine nucleoside triphosphate. Reaction R05046 (Gch1), as in step 2 of reaction sequence 1.
3) 2,5-Diaminopyrimidine nucleoside triphosphate => 2,5-Diamino-6-(5'-triphosphoryl-3',4'-trihydroxy-2'-oxopentyl)-amino-4-oxopyrimidine. Reaction R05048 (Gch1), as in step 3 of reaction sequence 1.
4) 2,5-Diamino-6-(5'-triphosphoryl-3',4'-trihydroxy-2'-oxopentyl)-amino-4-oxopyrimidine => 7,8-Dihydroneopterin 3'-triphosphate. Reaction R04639 (Gch1), as in step 4 of reaction sequence 1.
5) 7,8-Dihydroneopterin 3'-triphosphate => Dihydroneopterin phosphate. Reaction R04638. No gene is listed for this step.
6) Dihydroneopterin phosphate => 7,8-Dihydroneopterin. Reaction R04621. No gene is listed for this step.
* Alternative to steps 5-6: 7,8-Dihydroneopterin 3'-triphosphate => 7,8-Dihydroneopterin. 7,8-Dihydroneopterin 3'-triphosphate + 3 H2O <=> 7,8-Dihydroneopterin + 3 Orthophosphate (R04620, EC 3.1.3.1). Catalysed by alkaline phosphatase: Alpl (114697200), 114697825, 114697826, 114697827, 114697829.
7) 7,8-Dihydroneopterin => 6-(Hydroxymethyl)-7,8-dihydropterin. Reaction R03504. No gene is listed for this step.
8) 6-(Hydroxymethyl)-7,8-dihydropterin => 6-Hydroxymethyl-7,8-dihydropterin diphosphate. Reaction R03503. No gene is listed for this step.
9) From the product of step 7: 6-(Hydroxymethyl)-7,8-dihydropterin => Dihydropteroate. Reaction R03066. No gene is listed for this step.
10) From the product of step 8: 6-Hydroxymethyl-7,8-dihydropterin diphosphate => Dihydropteroate. Reaction R03067. No gene is listed for this step.
11) Dihydropteroate => Dihydrofolate. ATP + Dihydropteroate + L-Glutamate <=> ADP + Orthophosphate + Dihydrofolate (R02237, EC 6.3.2.17). Catalysed by folylpolyglutamate synthase: Fpgs (114703812).
12) Dihydrofolate <=> Tetrahydrofolate. Tetrahydrofolate + NAD+ <=> Dihydrofolate + NADH + H+ (R00936, EC 1.5.1.3). Catalysed by dihydrofolate reductase: 114682165. Alternatively: Tetrahydrofolate + NADP+ <=> Dihydrofolate + NADPH + H+ (R00939, EC 1.5.1.3). Catalysed by dihydrofolate reductase: 114682165.

[Further reactions]
* 7,8-Dihydroneopterin 3'-triphosphate => 6-Carboxy-5,6,7,8-tetrahydropterin. 7,8-Dihydroneopterin 3'-triphosphate + H2O <=> 6-Carboxy-5,6,7,8-tetrahydropterin + Acetaldehyde + Triphosphate (R09959, EC 4.1.2.50). Catalysed by 6-pyruvoyltetrahydropterin/6-carboxytetrahydropterin synthase: Pts.
* Dihydrofolate <=> Folate. Dihydrofolate + NAD+ <=> Folate + NADH + H+ (R02235, EC 1.5.1.3). Catalysed by dihydrofolate reductase: 114682165.
* Folate => Tetrahydrofolate. Tetrahydrofolate + 2 NAD+ <=> Folate + 2 NADH + 2 H+ (R00937, EC 1.5.1.3). Catalysed by dihydrofolate reductase: 114682165.
* Tetrahydrofolate <=> THF-L-glutamate. ATP + Tetrahydrofolate + L-Glutamate <=> ADP + Orthophosphate + THF-L-glutamate (R00942, EC 6.3.2.17). Catalysed by folylpolyglutamate synthase: Fpgs.
* Folate => Tetrahydrofolate. Tetrahydrofolate + 2 NADP+ <=> Folate + 2 NADPH + 2 H+ (R00940, EC 1.5.1.3). Catalysed by dihydrofolate reductase: 114682165.
* Dihydrofolate <=> Folate. Dihydrofolate + NADP+ <=> Folate + NADPH + H+ (R02236, EC 1.5.1.3). Catalysed by dihydrofolate reductase: 114682165.
* 6-Pyruvoyltetrahydropterin => 6-Lactoyl-5,6,7,8-tetrahydropterin. 6-Lactoyl-5,6,7,8-tetrahydropterin + NADP+ <=> 6-Pyruvoyltetrahydropterin + NADPH + H+ (R04285, EC 1.1.1.184, 1.1.1.21). Catalysed by aldehyde reductase: 114691033, 114691034, 114691036, 114691037, 114691039; carbonyl reductase 1: 114689098, 114700346, 119088843.
* 6-Lactoyl-5,6,7,8-tetrahydropterin => Tetrahydrobiopterin. Tetrahydrobiopterin + NADP+ <=> 6-Lactoyl-5,6,7,8-tetrahydropterin + NADPH + H+ (R01813, EC 1.1.1.153). Catalysed by sepiapterin reductase: Spr.
* Tetrahydrobiopterin => 4a-Hydroxytetrahydrobiopterin. L-Phenylalanine + Tetrahydrobiopterin + Oxygen <=> L-Tyrosine + 4a-Hydroxytetrahydrobiopterin (R07211, EC 1.14.16.1). Catalysed by phenylalanine-4-hydroxylase: Pah (114700618).
* 4a-Hydroxytetrahydrobiopterin => Dihydrobiopterin. 4a-Hydroxytetrahydrobiopterin <=> Dihydrobiopterin + H2O (R04734, EC 4.2.1.96). Catalysed by 4a-hydroxytetrahydrobiopterin dehydratase: Pcbd2 (114688962), Pcbd1 (114704741).
* Dihydrobiopterin <=> Tetrahydrobiopterin. Dihydrobiopterin + NADH + H+ <=> Tetrahydrobiopterin + NAD+ (R01793, EC 1.5.1.34). Catalysed by dihydropteridine reductase: Qdpr (114690877).
* Tetrahydrobiopterin => 4a-Hydroxytetrahydrobiopterin. L-Tyrosine + Tetrahydrobiopterin + Oxygen <=> 3,4-Dihydroxy-L-phenylalanine + 4a-Hydroxytetrahydrobiopterin (R07212, EC 1.14.16.2). Catalysed by tyrosine 3-monooxygenase: Th (114694083).
* Tetrahydrobiopterin => 4a-Hydroxytetrahydrobiopterin. L-Tryptophan + Tetrahydrobiopterin + Oxygen <=> 5-Hydroxy-L-tryptophan + 4a-Hydroxytetrahydrobiopterin (R07213, EC 1.14.16.4). Catalysed by tryptophan 5-monooxygenase: Tph2 (114699018), Tph1 (114700529).
* Dihydrobiopterin <=> Tetrahydrobiopterin. Dihydrobiopterin + NADPH + H+ <=> Tetrahydrobiopterin + NADP+ (R01794, EC 1.5.1.34). Catalysed by dihydropteridine reductase: Qdpr.
* 7,8-Dihydrobiopterin => Tetrahydrobiopterin. Tetrahydrobiopterin + NADP+ <=> 7,8-Dihydrobiopterin + NADPH + H+ (R11765, EC 1.5.1.3). Catalysed by dihydrofolate reductase: 114682165.
* Sepiapterin => 7,8-Dihydrobiopterin. 7,8-Dihydrobiopterin + NADP+ <=> Sepiapterin + NADPH + H+ (R02975, EC 1.1.1.153, 1.1.1.184). Catalysed by sepiapterin reductase: Spr; carbonyl reductase 1: 114689098, 114700346, 119088843.
* 6-Pyruvoyltetrahydropterin => 6-(1'-Hydroxy-2'-oxopropyl)-tetrahydropterin. 6-(1'-Hydroxy-2'-oxopropyl)-tetrahydropterin + NADP+ <=> 6-Pyruvoyltetrahydropterin + NADPH + H+ (R11763, EC 1.1.1.153, 1.1.1.213). Catalysed by sepiapterin reductase: Spr; aldo-keto reductase family 1 member C3: 114708096.
* 6-(1'-Hydroxy-2'-oxopropyl)-tetrahydropterin => Tetrahydrobiopterin. Tetrahydrobiopterin + NADP+ <=> 6-(1'-Hydroxy-2'-oxopropyl)-tetrahydropterin + NADPH + H+ (R11764, EC 1.1.1.21). Catalysed by aldehyde reductase: 114691033, 114691034, 114691036, 114691037, 114691039.
* Molybdoenzyme molybdenum cofactor => Thio-molybdenum cofactor. Molybdoenzyme molybdenum cofactor + L-Cysteine + Reduced acceptor + H+ <=> Thio-molybdenum cofactor + L-Alanine + H2O + Acceptor (R11583, EC 2.8.1.9). Catalysed by molybdenum cofactor sulfurtransferase: Mocos (114691673).
* THF-polyglutamate <=> THF-polyglutamate. ATP + THF-polyglutamate(n) + L-Glutamate <=> ADP + Orthophosphate + THF-polyglutamate(n+1) (R04241, EC 6.3.2.17). Catalysed by folylpolyglutamate synthase: Fpgs.
* THF-polyglutamate => Tetrahydrofolate. THF-polyglutamate + (n-1) H2O <=> Tetrahydrofolate + (n-1) L-Glutamate (R04242, EC 3.4.19.9). Catalysed by gamma-glutamyl hydrolase: Ggh (114690070).

This pathway is Folate biosynthesis - Peromyscus leucopus (white-footed mouse).
KEGG pathway pleu00790
Class: Metabolism > Metabolism of cofactors and vitamins

[Modules complete in this genome]
* Tetrahydrobiopterin biosynthesis, GTP => BH4 (M00842)
* Molybdenum cofactor biosynthesis, GTP => molybdenum cofactor (M00880)
